Alternate Carbon Metabolism in Pseudonocardia dioxanivorans CB1190
Subsystem of EMBL GEMs Pseudonocardia dioxanivorans CB1190, a genome-scale metabolic model of Pseudonocardia dioxanivorans CB1190. It holds 83 reactions and 96 genes.
The model file names no subsystems; reactions are grouped by the subsystem or pathway that their identifiers have in BiGG, VMH, KEGG or MetaCyc, so a group may be only a fragment of its pathway.

reaction | equation | compartment | EC | gene rule | PMID
S-Propane-1,2-diol facilitated transport | (S)-Propane-1,2-diol [extracellular space] ⇌ (S)-Propane-1,2-diol [cytosol] | several | - | WP_013674364.1 | -
Lacaldehyde reductase (S-propane-1,2-diol forming) | H+ + L-Lactaldehyde + NADH ⇌ (S)-Propane-1,2-diol + NAD+ | cytosol | 1.1.1.77 | WP_013672515.1 | -
2hh24dd hydratase | H2O + 2-Hydroxyhepta-2-4-dienedioate → 2,4-Dihydroxyhept-2-enedioate | cytosol | - | WP_013676369.1 | -
2,4-dihydroxyhept-2-ene-1,7-dioic acid aldolase | 2,4-Dihydroxyhept-2-enedioate → Pyruvate + Succinic semialdehyde | cytosol | 4.1.2.52 | WP_013675246.1 or (WP_013674403.1 and WP_013675246.1) | -
Methylisocitrate lyase | Methylisocitrate ⇌ Pyruvate + Succinate | cytosol | 4.1.3.30 | WP_013676696.1 | -
3-hydroxycinnamate hydroxylase | 3-hydroxycinnamic acid + H+ + NADH + O2 → 2,3-dihydroxicinnamic acid + H2O + NAD+ | cytosol | 1.14.13.127 | WP_013672469.1 or WP_013672493.1 | -
2,3-dihydroxycinnamate 1,2-dioxygenase | 2,3-dihydroxicinnamic acid + O2 → H+ + 2-hydroxy-6-ketononatrienedioate | cytosol | 1.13.11.16 | WP_013678047.1 | -
2-hydroxy-6-ketononotrienedioate hydrolase | H2O + 2-hydroxy-6-ketononatrienedioate → Fumarate + H+ + 2-Oxopent-4-enoate | cytosol | 3.7.1.14 | WP_013672430.1 | -
2-oxopent-4-enoate hydratase | H2O + 2-Oxopent-4-enoate → 4-Hydroxy-2-oxopentanoate | cytosol | 4.2.1.80 | WP_013674650.1 or WP_013674651.1 or WP_013676369.1 | -
4-hydroxy-2-oxopentanoate aldolase | 4-Hydroxy-2-oxopentanoate → Acetaldehyde + Pyruvate | cytosol | 4.1.3.39 | WP_013676257.1 | -
Aldehyde dehydrogenase (acetaldehyde, NAD) | Acetaldehyde + H2O + NAD+ → Acetate + 2 H+ + NADH | cytosol | 1.2.1.5 | WP_013673876.1 or WP_013674637.1 or WP_013675100.1 | -
3-(3-hydroxy-phenyl)propionate hydroxylase | 3-(3-hydroxy-phenyl)propionate + H+ + NADH + O2 → 3-(2,3-Dihydroxyphenyl)propanoate + H2O + NAD+ | cytosol | 1.14.13.127 | WP_013672469.1 or WP_013672493.1 | -
2,3-dihydroxypheylpropionate 1,2-dioxygenase | 3-(2,3-Dihydroxyphenyl)propanoate + O2 → H+ + 2-Hydroxy-6-oxonona-2,4-diene-1,9-dioate | cytosol | 1.13.11.16 | WP_013678047.1 | -
2-hydroxy-6-ketonona-2,4-dienedioic acid hydrolase | H2O + 2-Hydroxy-6-oxonona-2,4-diene-1,9-dioate → H+ + 2-Oxopent-4-enoate + Succinate | cytosol | 3.7.1.14 | WP_013672430.1 | -
5-dehydro-D-gluconate reductase | 5-Dehydro-D-gluconate + H+ + NADPH ⇌ D-Gluconate + NADP+ | cytosol | 1.1.1.69 | WP_013676180.1 | -
Gluconokinase | ATP + D-Gluconate → 6-Phospho-D-gluconate + ADP + H+ | cytosol | 2.7.1.12 | WP_013675663.1 | -
N-acetylglucosamine-6-phosphate deacetylase | N-Acetyl-D-glucosamine 6-phosphate + H2O → Acetate + D-Glucosamine 6-phosphate | cytosol | 3.5.1.25 | WP_013678136.1 | -
Alcohol dehydrogenase (methanol) | Methanol + NAD+ ⇌ Formaldehyde + H+ + NADH | cytosol | 1.1.1.244 | WP_013678753.1 | -
Alcohol dehydrogenase (glycerol) | D-Glyceraldehyde + H+ + NADH ⇌ Glycerol + NAD+ | cytosol | 1.1.1.72 | WP_013672865.1 or WP_013673666.1 or WP_013678753.1 | -
Glycerol kinase | ATP + Glycerol → ADP + Glycerol 3-phosphate + H+ | cytosol | 2.7.1.30 | WP_013677120.1 | -
Glycerol-3-phosphatase | Glycerol 3-phosphate + H2O → Glycerol + Phosphate | cytosol | 3.1.3.21 | WP_013675063.1 | -
Alcohol dehydrogenase (butanol) | NAD+ + Butanol ⇌ Butanal + H+ + NADH | cytosol | 1.1.1, 1.1.1.- | WP_013674244.1 or WP_013678753.1 | -
Aldehyde dehydrogenase (butanal, NAD) | Butanal + H2O + NAD+ → Butyrate (n-C4:0) + 2 H+ + NADH | cytosol | - | WP_013675100.1 | -
Aldehyde dehydrogenase (phenylacetaldehyde, NAD) | H2O + NAD+ + Phenylacetaldehyde ⇌ 2 H+ + NADH + Phenylacetic acid | cytosol | 1.2.1.5 | WP_013673965.1 | -
Phenylacetate-CoA ligase | ATP + CoA + Phenylacetic acid → AMP + Phenylacetyl-CoA + Diphosphate | cytosol | 6.2.1.30 | WP_013674821.1 or WP_013677931.1 or WP_013677946.1 | -
Ring 1,2-phenylacetyl-CoA epoxidase (NADPH) | H+ + NADPH + O2 + Phenylacetyl-CoA → H2O + NADP+ + Ring 1,2-epoxyphenylacetyl-CoA | cytosol | - | WP_013674825.1 and WP_013674827.1 and WP_013674828.1 and WP_013674829.1 and WP_049803671.1 | -
Ring 1,2-epoxyphenylacetyl-CoA isomerase (oxepin-CoA forming) | Ring 1,2-epoxyphenylacetyl-CoA ⇌ 2-oxepin-2(3H)-ylideneacetyl-CoA | cytosol | - | WP_013674631.1 | -
Oxepin-CoA hydrolase/ 3-oxo-5,6-dehydrosuberyl-CoA semialdehyde dehydrogenase (NADP+) | 2-oxepin-2(3H)-ylideneacetyl-CoA + 2 H2O + NADP+ → 3-oxo-5,6-dehydrosuberyl-CoA + 2 H+ + NADPH | cytosol | - | WP_013674822.1 | -
3-oxo-5,6-dehydrosuberyl-CoA thiolase | 3-oxo-5,6-dehydrosuberyl-CoA + CoA → 2,3-dehydroadipyl-CoA + Acetyl-CoA | cytosol | 2.3.1.223 | WP_013672977.1 and WP_013674631.1 | -
2,3-dehydroadipyl-CoA hydratase | 2,3-dehydroadipyl-CoA + H2O ⇌ (3S)-3-Hydroxyadipyl-CoA | cytosol | 4.2.1.17 | WP_013673664.1 or WP_013674574.1 | -
3-hydroxyadipyl-CoA dehydrogenase (NAD+) | (3S)-3-Hydroxyadipyl-CoA + NAD+ ⇌ H+ + NADH + 3-Oxoadipyl-CoA | cytosol | 1.1.1.35 | - | -
Arginine deiminase | L-Arginine + H2O → L-Citrulline + Ammonium | cytosol | 3.5.3.6 | WP_013675642.1 | -
3,5-cyclic-nucleotide phosphodiesterase | H2O + Cyclic diguanosine monophosphate → H+ + 5-Phosphoguanylyl(3->5)guanosine | cytosol | - | WP_013672649.1 or WP_013676160.1 or WP_013676402.1 or WP_013676881.1 or WP_083845361.1 | -
Cytidine hydrolase | Cytidine + H2O → Cytosine + D-Ribose | cytosol | 3.2.2.8 | WP_013674330.1 | -
Ribokinase | ATP + D-Ribose → ADP + H+ + Alpha-D-Ribose 5-phosphate | cytosol | 2.7.1.15 | WP_013674317.1 | -
D(-)-tartrate dehydratase | D-tartrate → H2O + Oxaloacetate | cytosol | 4.2.1.81 | WP_013676061.1 | -
2-methylcitrate synthase | H2O + Oxaloacetate + Propanoyl-CoA → 2-Methylcitrate + CoA + H+ | cytosol | 2.3.3.5 | - | -
Formyl-CoA Transferase | Formyl-CoA + Oxalate ⇌ Formate + Oxalyl-CoA | cytosol | 2.8.3.16 | WP_083845052.1 | -
Galactokinase | ATP + D-Galactose ⇌ ADP + Alpha-D-Galactose 1-phosphate + H+ | cytosol | 2.7.1.6 | WP_013675753.1 | -
Glucarate dehydratase | D-Glucarate → 5-Dehydro-4-deoxy-D-glucarate + H2O | cytosol | 4.2.1.40 | - | -
5-dehydro-4-deoxyglucarate aldolase | 5-Dehydro-4-deoxy-D-glucarate → 2-Hydroxy-3-oxopropanoate + Pyruvate | cytosol | 4.1.2.20 | WP_013674403.1 | -
Hydroxypyruvate isomerase | Hydroxypyruvate ⇌ 2-Hydroxy-3-oxopropanoate | cytosol | 5.3.1.22 | WP_013675974.1 or WP_041762321.1 | -
Tartronate semialdehyde reductase | 2-Hydroxy-3-oxopropanoate + H+ + NADH ⇌ (R)-Glycerate + NAD+ | cytosol | 1.1.1.60 | WP_013675853.1 or WP_013675975.1 or WP_041761638.1 | -
Hydroxypyruvate reductase (NADH) | H+ + Hydroxypyruvate + NADH → (R)-Glycerate + NAD+ | cytosol | 1.1.1.81 | WP_013672868.1 | -
Ketoinositol reductase | Myo-Inositol + NADP+ ⇌ H+ + NADPH + 2-Inosose | cytosol | - | WP_013678201.1 | -
B-galactosidase | H2O + Lactose → D-Galactose + D-Glucose | periplasm | 3.2.1.23 | - | -
Lactaldehyde dehydrogenase | H2O + L-Lactaldehyde + NAD+ → 2 H+ + L-Lactate + NADH | cytosol | 1.2.1.22 | WP_013672865.1 or WP_013674244.1 or WP_013674637.1 or WP_013675100.1 | -
Malate decarboxylating oxidoreductase (decarboxylating) | D-Malate + NAD+ → CO2 + NADH + Pyruvate | cytosol | 1.1.1.83 | WP_013672899.1 | -
Methylmalonyl-CoA mutase | Succinyl-CoA → (S)-Methylmalonyl-CoA | cytosol | - | WP_013673858.1 | -
Methylmalonyl-CoA decarboxylase | H+ + (S)-Methylmalonyl-CoA → CO2 + Propanoyl-CoA | cytosol | 4.1.1.9 | - | -
Phosphate acetyltransferase | Phosphate + Propanoyl-CoA → CoA + Propanoyl phosphate | cytosol | 2.3.1.8 | - | -
Propionate kinase | ADP + Propanoyl phosphate ⇌ ATP + Propionate (n-C3:0) | cytosol | 2.7.2.15 | WP_013676896.1 | -
Acetate-CoA ligase (ADP-forming) | ATP + CoA + Propionate (n-C3:0) → ADP + Phosphate + Propanoyl-CoA | cytosol | 6.2.1.13 | WP_013676853.1 | -
Methylmalonyl-CoA epimerase | (R)-Methylmalonyl-CoA ⇌ (S)-Methylmalonyl-CoA | cytosol | 5.1.99.1 | WP_013673881.1 or WP_013677495.1 | -
Methylmalonyl-CoA mutase | Succinyl-CoA → (R)-Methylmalonyl-CoA | cytosol | 5.4.99.2 | WP_013673858.1 or WP_013675848.1 or (WP_013675242.1 and WP_013675243.1) | -
Phosphoglycolate phosphatase | 2-Phosphoglycolate + H2O → Glycolate + Phosphate | cytosol | 3.1.3.18 | WP_013674640.1 or WP_013674867.1 or WP_013678227.1 | -
Glycolate oxidase | Glycolate + Ubiquinone-8 → Glyoxylate + Ubiquinol-8 | cytosol | - | WP_013677066.1 or (WP_013676841.1 and WP_013676842.1 and WP_013676848.1) | -
Glycolate oxidase | Glycolate + Menaquinone 8 → Glyoxylate + Menaquinol 8 | cytosol | - | WP_013677066.1 or (WP_013676841.1 and WP_013676842.1 and WP_013676848.1) | -
Glycolate oxidase | 2-Demethylmenaquinone 8 + Glycolate → 2-Demethylmenaquinol 8 + Glyoxylate | cytosol | - | WP_013677066.1 or (WP_013676841.1 and WP_013676842.1 and WP_013676848.1) | -
Phosphomannomutase | D-Mannose 1-phosphate ⇌ D-Mannose 6-phosphate | cytosol | 5.4.2.8 | WP_013677244.1 or WP_013677328.1 or WP_013677414.1 | -
Mannose-6-phosphate isomerase | D-Mannose 6-phosphate ⇌ D-Fructose 6-phosphate | cytosol | 5.3.1.8 | WP_013675608.1 or WP_013677241.1 | -
Mannose 6-phosphate phosphatase | H2O + D-Mannose 6-phosphate → D-Mannose + Phosphate | cytosol | - | WP_013675910.1 | -
Hexokinase (D-mannose:ATP) | ATP + D-Mannose → ADP + H+ + D-Mannose 6-phosphate | cytosol | 2.7.1.7 | - | -
Alpha,alpha-trehalase (periplasm) | H2O + Trehalose → 2 D-Glucose | periplasm | 3.2.1.28 | - | -
UDPglucose 4-epimerase | UDPglucose ⇌ UDPgalactose | cytosol | 5.1.3.2 | WP_013674040.1 or WP_013674054.1 or WP_013676066.1 or WP_013677657.1 or WP_013677960.1 | -
Uridine hydrolase | H2O + Uridine → D-Ribose + Uracil | cytosol | 3.2.2.3 | WP_013674330.1 | -
Xylose isomerase | D-Xylose ⇌ D-Xylulose | cytosol | 5.3.1.5 | WP_013673295.1 | -
Xylulokinase | ATP + D-Xylulose → ADP + H+ + D-Xylulose 5-phosphate | cytosol | 2.7.1.17 | WP_013673294.1 | -
Amylomaltase (maltotriose) | Maltose + Maltotriose → D-Glucose + Maltotetraose | cytosol | 2.4.1.25 | WP_083845062.1 | -
Xylose isomerase | D-Glucose ⇌ D-Fructose | cytosol | 5.3.1.5 | WP_013673295.1 | -
Hexokinase (D-fructose:ATP) | ATP + D-Fructose → ADP + D-Fructose 6-phosphate + H+ | cytosol | 2.7.1.4 | WP_013677061.1 | -
Amylomaltase (maltotetraose) | Maltose + Maltotetraose → D-Glucose + Maltopentaose | cytosol | 2.4.1.25 | WP_083845062.1 | -
Amylomaltase (maltopentaose) | Maltose + Maltopentaose → D-Glucose + Maltohexaose | cytosol | 2.4.1.25 | WP_083845062.1 | -
Amylomaltase (maltohexaose) | Maltose + Maltohexaose → D-Glucose + Maltoheptaose | cytosol | 2.4.1.25 | WP_083845062.1 | -
Maltodextrin phosphorylase (maltopentaose) | Maltopentaose + Phosphate ⇌ D-Glucose 1-phosphate + Maltotetraose | cytosol | 2.4.1.1 | - | -
Phosphoglucomutase | D-Glucose 1-phosphate ⇌ D-Glucose 6-phosphate | cytosol | 5.4.2.5 | WP_013674543.1 or WP_013675063.1 or WP_041761580.1 | -
Alpha,alpha-trehalose-phosphate synthase (UDP-forming) | D-Glucose 6-phosphate + UDPglucose → H+ + Alpha,alpha'-Trehalose 6-phosphate + UDP | cytosol | 2.4.1.15 | WP_013678084.1 | -
Trehalose-6-phosphate hydrolase | H2O + Alpha,alpha'-Trehalose 6-phosphate → D-Glucose 6-phosphate + D-Glucose | cytosol | 3.2.1.93 | WP_013673896.1 | -
Trehalose-phosphatase | H2O + Alpha,alpha'-Trehalose 6-phosphate → Phosphate + Trehalose | cytosol | 3.1.3.12 | WP_013675262.1 and WP_013678085.1 | -
Maltose trehalose isomerase | Trehalose ⇌ Maltose | cytosol | 5.4.99.16 | WP_013673894.1 or WP_083845126.1 | -
Maltodextrin glucosidase (maltotetraose) | H2O + Maltotetraose → D-Glucose + Maltotriose | cytosol | - | - | -
Maltooligosyltrehalose synthase (maltotetraose) | Maltotetraose → Maltosyltrehalose | cytosol | - | - | -
Maltooligosyltrehalose trehalohydrolase (maltosyltrehalose) | H2O + Maltosyltrehalose → Maltose + Trehalose | cytosol | - | - | -